Isoprenoid biosynthesis in Candidatus Phycorickettsia trachydisci

Genome GCF_003015145.1 (Alphaproteobacteria); 3 of 18 orthologous groups present.

- GpsA, Glycerol-3-phosphate dehydrogenase (COG0240; EC 1.1.1.94): phytr_RS00110 (WP_106873865.1, 324 aa)
  (1) sn-glycerol 3-phosphate + NAD(+) = dihydroxyacetone phosphate + NADH + H(+). (2) sn-glycerol 3-phosphate + NADP(+) = dihydroxyacetone phosphate + NADPH + H(+)
- Idi, Isopentenyldiphosphate isomerase (COG1443; EC 5.3.3.2): phytr_RS02165 (WP_106874255.1, 250 aa), phytr_RS05715 (WP_106874902.1, 175 aa)
  isopentenyl diphosphate = dimethylallyl diphosphate
- IspA, Geranylgeranyl pyrophosphate synthase (COG0142; EC 2.5.1.10): phytr_RS04515 (WP_106874687.1, 328 aa)
  isopentenyl diphosphate + (2E)-geranyl diphosphate = (2E,6E)-farnesyl diphosphate + diphosphate
Not found in this genome: GlpA (COG0578), DAK1 (COG2376), GldA (COG0371), PksG (COG3425), HMG1 (COG1257), ERG12 (COG1577), ERG8 (COG3890), MVD1 (COG3407), LldD (COG1304), Dxr (COG0743), IspD (COG1211), IspE (COG1947), IspF (COG0245), IspG (COG0821), IspH (COG0761)
